One subsystem of EMBL GEMs Actinomyces vulturis VUL7, a genome-scale metabolic model of Actinomyces vulturis VUL7: 80 reactions and 45 genes.
The model file names no subsystems; reactions are grouped by the subsystem or pathway that their identifiers have in BiGG, VMH, KEGG or MetaCyc, so a group may be only a fragment of its pathway.

1. Adenosine deaminase, EC 3.5.4.4
   Adenosine + H+ + H2O → Inosine + Ammonium  (cytosol)
   Genes: WP_067779067.1

2. Purine-nucleoside phosphorylase (Inosine), EC 2.4.2.15
   Inosine + Phosphate ⇌ Hypoxanthine + Alpha-D-Ribose 1-phosphate  (cytosol)
   Genes: WP_067782678.1

3. Hypoxanthine phosphoribosyltransferase (Hypoxanthine), EC 2.4.2.8
   Hypoxanthine + 5-Phospho-alpha-D-ribose 1-diphosphate → IMP + Diphosphate  (cytosol)
   Genes: WP_067782179.1

4. Purine-nucleoside phosphorylase (Deoxyinosine), EC 2.4.2.4
   Deoxyinosine + Phosphate ⇌ 2-Deoxy-D-ribose 1-phosphate + Hypoxanthine  (cytosol)
   Genes: WP_067782678.1

5. Deoxyuridine phosphorylase, EC 2.4.2.4
   Deoxyuridine + Phosphate ⇌ 2-Deoxy-D-ribose 1-phosphate + Uracil  (cytosol)
   Genes: WP_067782678.1

6. Purine-nucleoside phosphorylase (Deoxyadenosine), EC 2.4.2.1
   Deoxyadenosine + Phosphate ⇌ 2-Deoxy-D-ribose 1-phosphate + Adenine  (cytosol)
   Genes: WP_067782678.1

7. Purine-nucleoside phosphorylase (Deoxyguanosine), EC 2.4.2.4
   Deoxyguanosine + Phosphate ⇌ 2-Deoxy-D-ribose 1-phosphate + Guanine  (cytosol)
   Genes: WP_067782678.1

8. Thymidine phosphorylase, EC 2.4.2.4
   Phosphate + Thymidine ⇌ 2-Deoxy-D-ribose 1-phosphate + Thymine  (cytosol)
   Genes: WP_067778639.1

9. Guanine phosphoribosyltransferase, EC 2.4.2.8
   Guanine + 5-Phospho-alpha-D-ribose 1-diphosphate → GMP + Diphosphate  (cytosol)
   Genes: WP_067780817.1 or WP_067782179.1

10. Guanylate kinase (GMP:ATP), EC 2.7.4.8
   ATP + GMP ⇌ ADP + GDP  (cytosol)
   Genes: WP_067781023.1

11. Purine-nucleoside phosphorylase (Guanosine), EC 2.4.2.15
   Guanosine + Phosphate ⇌ Guanine + Alpha-D-Ribose 1-phosphate  (cytosol)
   Genes: WP_067782678.1

12. Purine-nucleoside phosphorylase (Adenosine), EC 2.4.2.1
   Adenosine + Phosphate ⇌ Adenine + Alpha-D-Ribose 1-phosphate  (cytosol)
   Genes: WP_067782678.1

13. Adenine phosphoribosyltransferase, EC 2.4.2.8
   Adenine + 5-Phospho-alpha-D-ribose 1-diphosphate → AMP + Diphosphate  (cytosol)
   Genes: WP_067780817.1

14. Purine-nucleoside phosphorylase (Xanthosine), EC 2.4.2.1
   Phosphate + Xanthosine ⇌ Alpha-D-Ribose 1-phosphate + Xanthine  (cytosol)
   Genes: WP_067782678.1

15. Xanthine phosphoribosyltransferase, EC 2.4.2.8
   5-Phospho-alpha-D-ribose 1-diphosphate + Xanthine → Diphosphate + Xanthosine 5'-phosphate  (cytosol)

16. Uracil phosphoribosyltransferase, EC 2.4.2.9
   5-Phospho-alpha-D-ribose 1-diphosphate + Uracil → Diphosphate + UMP  (cytosol)
   Genes: WP_067779927.1 or WP_067781030.1

17. 5'-nucleotidase (UMP), EC 3.1.3.5
   H2O + UMP → Phosphate + Uridine  (cytosol)
   Genes: WP_083090310.1

18. Uridine kinase  ATPUridine, EC 2.7.1.48
   ATP + Uridine → ADP + H+ + UMP  (cytosol)
   Genes: WP_089024744.1

19. UMP kinase, EC 2.7.4.4
   ATP + UMP ⇌ ADP + UDP  (cytosol)
   Genes: WP_067782144.1 or WP_067782235.1 or WP_067782403.1

20. Uridine kinase (GTP:Uridine), EC 2.7.1.48
   GTP + Uridine → GDP + H+ + UMP  (cytosol)
   Genes: WP_089024744.1

21. Adenylate kinase, EC 2.7.4.3
   AMP + ATP ⇌ 2 ADP  (cytosol)
   Genes: WP_067780205.1

22. Adentylate kinase (GTP), EC 2.7.4.4
   AMP + GTP ⇌ ADP + GDP  (cytosol)
   Genes: WP_067780205.1

23. Adenosine kinase, EC 2.7.1.74
   Adenosine + ATP → ADP + AMP + H+  (cytosol)
   Genes: WP_067780205.1

24. ADPribose diphosphatase, EC 3.6.1.13
   ADPribose + H2O → AMP + 2 H+ + Alpha-D-Ribose 5-phosphate  (cytosol)
   Genes: WP_067779257.1 or WP_067779615.1 or WP_067780437.1 or WP_083090372.1

25. Ap4A synthetase, EC 2.7.7
   2 ATP + H+ → P1,P4-Bis(5'-adenosyl) tetraphosphate + Diphosphate  (cytosol)
   Genes: WP_083090398.1

26. Ap4A hydrolase, EC 3.6.1.41
   P1,P4-Bis(5'-adenosyl) tetraphosphate + H2O → 2 ADP + 2 H+  (cytosol)
   Genes: WP_083090318.1

27. ATP amine hydrolysis (spontaneous), EC 3.5.4.18
   ATP + H+ + H2O → ITP + Ammonium  (cytosol)
   Genes: none (spontaneous)

28. Adentylate kinase (ITP)
   AMP + ITP ⇌ ADP + IDP  (cytosol)
   Genes: WP_067780205.1

29. Nucleoside-triphosphatase (ITP), EC 3.6.1.5
   H2O + ITP → H+ + IDP + Phosphate  (cytosol)
   Genes: WP_067781579.1

30. Nucleoside triphosphate pyrophosphorylase (itp), EC 3.6.1.8
   H2O + ITP → H+ + IMP + Diphosphate  (cytosol)
   Genes: WP_067781258.1

31. CMP nucleosidase, EC 3.2.2.10
   CMP + H2O → Cytosine + Alpha-D-Ribose 5-phosphate  (cytosol)

32. Cytosine deaminase, EC 3.5.4.1
   Cytosine + H+ + H2O → Ammonium + Uracil  (cytosol)
   Genes: WP_067779477.1 or WP_067779924.1

33. Cytidine deaminase, EC 3.5.4.5
   Cytidine + H+ + H2O → Ammonium + Uridine  (cytosol)
   Genes: WP_067780163.1

34. Cytidine kinase (GTP), EC 2.7.1.48
   Cytidine + GTP → CMP + GDP + H+  (cytosol)
   Genes: WP_089024744.1

35. Cytidylate kinase (CMP), EC 2.7.4.25
   ATP + CMP ⇌ ADP + CDP  (cytosol)
   Genes: WP_067782144.1 or WP_067782403.1

36. Nucleoside-diphosphate kinase (ATP:CDP), EC 2.7.4.6
   ATP + CDP ⇌ ADP + CTP  (cytosol)
   Genes: WP_067781386.1

37. Nucleoside-triphosphatase (CTP), EC 3.6.1.5
   CTP + H2O → CDP + H+ + Phosphate  (cytosol)
   Genes: WP_067781579.1

38. Ribonucleoside-diphosphate reductase (CDP), EC 1.17.4.1
   CDP + Reduced thioredoxin → DCDP + H2O + Oxidized thioredoxin  (cytosol)
   Genes: WP_067779644.1 or (WP_067779946.1 and WP_067779953.1)

39. Cytidylate kinase (dCMP), EC 2.7.4.25
   ATP + DCMP ⇌ ADP + DCDP  (cytosol)
   Genes: WP_067782403.1

40. Nucleoside-diphosphate kinase (ATP:dCDP), EC 2.7.4.6
   ATP + DCDP ⇌ ADP + DCTP  (cytosol)
   Genes: WP_067781386.1

41. DCTP deaminase, EC 3.5.4.13
   DCTP + H+ + H2O → DUTP + Ammonium  (cytosol)
   Genes: WP_067779249.1

42. DUTP diphosphatase, EC 3.6.1.23
   DUTP + H2O → DUMP + H+ + Diphosphate  (cytosol)
   Genes: WP_067783791.1

43. 5'-nucleotidase (dUMP), EC 3.1.3.89
   DUMP + H2O → Deoxyuridine + Phosphate  (cytosol)
   Genes: WP_083090310.1

44. Deoxyuridine kinase (ATP:Deoxyuridine), EC 2.7.1.21
   ATP + Deoxyuridine → ADP + DUMP + H+  (cytosol)
   Genes: WP_067780860.1

45. Thymidylate synthase, EC 2.1.1.45
   DUMP + 5,10-Methylenetetrahydrofolate → 7,8-Dihydrofolate + DTMP  (cytosol)
   Genes: WP_067778434.1

46. DTMP kinase, EC 2.7.4.9
   ATP + DTMP ⇌ ADP + DTDP  (cytosol)
   Genes: WP_067780303.1

47. Nucleoside-diphosphate kinase (ATP:dTDP), EC 2.7.4.6
   ATP + DTDP ⇌ ADP + DTTP  (cytosol)
   Genes: WP_067781386.1

48. 5'-nucleotidase (dTMP), EC 3.1.3.89
   DTMP + H2O → Phosphate + Thymidine  (cytosol)
   Genes: WP_083090310.1

49. Thymidine kinase (ATP:thymidine), EC 2.7.1.21
   ATP + Thymidine → ADP + DTMP + H+  (cytosol)
   Genes: WP_067780860.1

50. Uridylate kinase (dUMP), EC 2.7.4.9
   ATP + DUMP ⇌ ADP + DUDP  (cytosol)
   Genes: WP_067780303.1 or WP_067782403.1

51. Nucleoside-diphosphate kinase (ATP:dUDP), EC 2.7.4.6
   ATP + DUDP ⇌ ADP + DUTP  (cytosol)
   Genes: WP_067781386.1

52. Nucleoside triphosphate pyrophosphorylase (dctp), EC 3.6.1.65
   DCTP + H2O → DCMP + H+ + Diphosphate  (cytosol)
   Genes: WP_067779257.1

53. Nucleoside triphosphate pyrophosphorylase (ctp), EC 3.6.1.8
   CTP + H2O → CMP + H+ + Diphosphate  (cytosol)
   Genes: WP_067779257.1

54. Ribonucleoside triphosphate reductase  CTP, EC 1.17.4.2
   CTP + Reduced thioredoxin → DCTP + H2O + Oxidized thioredoxin  (cytosol)
   Genes: WP_067780315.1

55. Deoxyadenosine deaminase, EC 3.5.4.4
   Deoxyadenosine + H+ + H2O → Deoxyinosine + Ammonium  (cytosol)
   Genes: WP_067779067.1

56. Diguanylate cyclase
   2 GTP → 2 Diphosphate + Cyclic diguanosine monophosphate  (cytosol)
   Genes: WP_067779721.1 or WP_067779995.1 or WP_067780068.1 or WP_067780071.1 or WP_067783349.1

57. GTP diphosphohydrolase, EC 3.6.1.5
   GTP + 2 H2O → GMP + 2 H+ + 2 Phosphate  (cytosol)
   Genes: WP_067780820.1

58. GTP amine hydrolysis (spontaneous)
   GTP + H+ + H2O → Ammonium + XTP  (cytosol)
   Genes: none (spontaneous)

59. Nucleoside triphosphate pyrophosphorylase (xtp), EC 3.6.1.66
   H2O + XTP → H+ + Diphosphate + Xanthosine 5'-phosphate  (cytosol)
   Genes: WP_067781258.1

60. Linear diguanylate phosphodiesterase
   H2O + 5-Phosphoguanylyl(3->5)guanosine → 2 GMP + H+  (cytosol)

61. Nucleoside-diphosphate kinase (ATP:GDP), EC 2.7.4.6
   ATP + GDP ⇌ ADP + GTP  (cytosol)
   Genes: WP_067781386.1

62. Nucleoside-diphosphate kinase (ATP:UDP), EC 2.7.4.6
   ATP + UDP ⇌ ADP + UTP  (cytosol)
   Genes: WP_067781386.1

63. Ribonucleoside triphosphate reductase  UTP, EC 1.17.4.2
   Reduced thioredoxin + UTP → DUTP + H2O + Oxidized thioredoxin  (cytosol)
   Genes: WP_067780315.1

64. Nicotinate-nucleotide adenylyltransferase, EC 2.7.7.18
   ATP + H+ + Nicotinate D-ribonucleotide ⇌ Deamino-NAD+ + Diphosphate  (cytosol)
   Genes: WP_067783335.1

65. 5'-nucleotidase (UMP), EC 3.1.3.5
   H2O + UMP → Phosphate + Uridine  (periplasm)
   Genes: WP_067778623.1

66. Nucleoside-triphosphatase (GTP), EC 3.6.5.6
   GTP + H2O → GDP + H+ + Phosphate  (cytosol)
   Genes: WP_067781579.1

67. Nucleoside triphosphate pyrophosphorylase (gtp), EC 3.6.1.8
   GTP + H2O → GMP + H+ + Diphosphate  (cytosol)
   Genes: WP_067779257.1

68. Nucleoside triphosphate tripolyhydrolase
   GTP + H2O → Guanosine + Inorganic triphosphate  (cytosol)
   Genes: WP_067780482.1

69. Ribonucleoside-diphosphate reductase (ADP), EC 1.17.4.1
   ADP + Reduced thioredoxin → DADP + H2O + Oxidized thioredoxin  (cytosol)
   Genes: WP_067779644.1

70. Deoxyadenylate kinase, EC 2.7.4.3
   ATP + DAMP ⇌ ADP + DADP  (cytosol)
   Genes: WP_067779700.1 or WP_067780205.1

71. Nucleoside-diphosphate kinase (ATP:dADP), EC 2.7.4.6
   ATP + DADP ⇌ ADP + DATP  (cytosol)
   Genes: WP_067781386.1

72. Nucleoside triphosphate pyrophosphorylase (datp), EC 3.6.1.19
   DATP + H2O → DAMP + H+ + Diphosphate  (cytosol)
   Genes: WP_067779615.1

73. Ribonucleoside-diphosphate reductase (GDP), EC 1.17.4.1
   GDP + Reduced thioredoxin → DGDP + H2O + Oxidized thioredoxin  (cytosol)
   Genes: WP_067779644.1 or (WP_067779946.1 and WP_067779953.1)

74. Deoxyguanylate kinase (dGMP:ATP), EC 2.7.4.8
   ATP + DGMP ⇌ ADP + DGDP  (cytosol)
   Genes: WP_067781023.1

75. Nucleoside-diphosphate kinase (ATP:dGDP), EC 2.7.4.6
   ATP + DGDP ⇌ ADP + DGTP  (cytosol)
   Genes: WP_067781386.1

76. Nucleoside triphosphate pyrophosphorylase (dgtp), EC 3.6.1.19
   DGTP + H2O → DGMP + H+ + Diphosphate  (cytosol)
   Genes: WP_067779257.1

77. Nucleoside triphosphate tripolyhydrolase, EC 3.1.5.1
   DGTP + H2O → Deoxyguanosine + Inorganic triphosphate  (cytosol)
   Genes: WP_067780482.1

78. Ribonucleoside-diphosphate reductase (UDP), EC 1.17.4.1
   Reduced thioredoxin + UDP → DUDP + H2O + Oxidized thioredoxin  (cytosol)
   Genes: WP_067779644.1

79. Ribonucleoside triphosphate reductase  ATP, EC 1.17.4.2
   ATP + Reduced thioredoxin → DATP + H2O + Oxidized thioredoxin  (cytosol)
   Genes: WP_067780315.1

80. Ribonucleoside triphosphate reductase  GTP, EC 1.17.4.2
   GTP + Reduced thioredoxin → DGTP + H2O + Oxidized thioredoxin  (cytosol)
   Genes: WP_067780315.1

Genes: WP_067779067.1, WP_067780205.1, WP_067779257.1, WP_067779615.1, WP_067780437.1, WP_083090372.1, WP_067780817.1, WP_083090318.1, WP_083090398.1, WP_067779477.1, WP_067779924.1, WP_067780163.1, WP_089024744.1, WP_067782144.1, WP_067782403.1, WP_067779700.1, WP_067779249.1, WP_067781023.1, WP_067779721.1, WP_067779995.1, WP_067780068.1, WP_067780071.1, WP_067783349.1, WP_067780303.1, WP_067780860.1, WP_067782678.1, WP_067783791.1, WP_067780820.1, WP_067782179.1, WP_067781386.1, WP_067783335.1, WP_083090310.1, WP_067778623.1, WP_067781579.1, WP_067781258.1, WP_067780482.1, WP_067779644.1, WP_067779946.1, WP_067779953.1, WP_067780315.1, WP_067778639.1, WP_067778434.1, WP_067782235.1, WP_067779927.1, WP_067781030.1

Subsystem: Nucleotide Salvage Pathway